Pathway: RNA polymerase - Tumebacillus algifaecis
KEGG pathway tab03020
Organism: Tumebacillus algifaecis (Prokaryotes > Bacteria > Bacilli > Tumebacillus)
Projected from a reference pathway through KEGG orthologs, so not all of it need apply to this organism.
Class: Genetic Information Processing > Transcription

[Genes]
- rpoB (CIG75_19770): DNA-directed RNA polymerase subunit beta [K03043; EC 2.7.7.6]
- rpoC (CIG75_19765): DNA-directed RNA polymerase subunit beta' [K03046; EC 2.7.7.6]
- CIG75_19590: DNA-directed RNA polymerase subunit alpha [K03040; EC 2.7.7.6]
- CIG75_12525: DNA-directed RNA polymerase subunit omega [K03060; EC 2.7.7.6]
- CIG75_20200: DNA-directed RNA polymerase subunit delta [K03048]
